PpGpp biosynthesis in Paenibacillus swuensis

Class: Purine metabolism. Proteins placed by automatic annotation (unreviewed entries).

Sub-pathway: ppGpp from GTP
Step 1 of 2: GTP diphosphokinase (EC 2.7.6.5). Genes: SY83_14045 (A0A172TJL2)
  GTP + ATP = guanosine 3'-diphosphate 5'-triphosphate + AMP [RHEA:22088]

Not placed at a step:
Other members. Genes: SY83_20550 (A0A172TPU3)
